Valine, leucine, and isoleucine metabolism in Paenibacillus durus DSM 1735
Subsystem of EMBL GEMs Paenibacillus durus DSM 1735, a genome-scale metabolic model of Paenibacillus durus DSM 1735. It holds 19 reactions and 16 genes.
The model file names no subsystems; reactions are grouped by the subsystem or pathway that their identifiers have in BiGG, VMH, KEGG or MetaCyc, so a group may be only a fragment of its pathway.

1. 3-hydroxyisobutyryl-CoA hydrolase, EC 3.1.2.4
   H2O + (S)-3-Hydroxyisobutyryl-CoA → CoA + H+ + 3-Hydroxy-2-methylpropanoate  (cytosol)

2. Acetolactate synthase, EC 2.2.1.6
   H+ + 2 Pyruvate → (S)-2-Acetolactate + CO2  (cytosol)
   Genes: WP_042205342.1 or (WP_042205723.1 and WP_042205724.1)

3. Ketol-acid reductoisomerase (2,3-dihydroxy-3-methylbutanoate), EC 1.1.1.86
   (R)-2,3-Dihydroxy-3-methylbutanoate + NADP+ ⇌ (S)-2-Acetolactate + H+ + NADPH  (cytosol)
   Genes: WP_042205725.1

4. Acyl CoA dehydrogenase  isobutyryl CoA, EC 1.3.99.2
   O2 + 2 Isobutyryl-CoA → 2 H2O + 2 2-Methylprop-2-enoyl-CoA  (cytosol)

5. Dihydroxy-acid dehydratase (2,3-dihydroxy-3-methylbutanoate), EC 4.2.1.9
   (R)-2,3-Dihydroxy-3-methylbutanoate → 3-Methyl-2-oxobutanoate + H2O  (cytosol)
   Genes: WP_042204612.1 or WP_042205930.1 or WP_042208650.1 or WP_042208780.1

6. 2-isopropylmalate synthase, EC 2.3.3.13
   3-Methyl-2-oxobutanoate + Acetyl-CoA + H2O → 3-Carboxy-3-hydroxy-4-methylpentanoate + CoA + H+  (cytosol)
   Genes: WP_042205726.1 or WP_042206260.1

7. 2-isopropylmalate hydratase, EC 4.2.1.33
   2-Isopropylmaleate + H2O ⇌ 3-Carboxy-3-hydroxy-4-methylpentanoate  (cytosol)
   Genes: WP_042207256.1 or (WP_042207255.1 and WP_042207256.1)

8. Valine dehydrogenase, EC 1.4.1.23, 1.4.1.9
   H2O + NAD+ + L-Valine ⇌ 3-Methyl-2-oxobutanoate + H+ + NADH + Ammonium  (cytosol)
   Genes: WP_042205447.1

9. Valine transaminase, EC 2.6.1.6
   2-Oxoglutarate + L-Valine ⇌ 3-Methyl-2-oxobutanoate + L-Glutamate  (cytosol)
   Genes: WP_042207868.1

10. Isoleucine transaminase, EC 2.6.1.42
   2-Oxoglutarate + L-Isoleucine ⇌ (S)-3-Methyl-2-oxopentanoate + L-Glutamate  (cytosol)
   Genes: WP_042207868.1

11. Leucine transaminase, EC 2.6.1.67
   2-Oxoglutarate + L-Leucine ⇌ 4-Methyl-2-oxopentanoate + L-Glutamate  (cytosol)
   Genes: WP_042207868.1

12. L leucine dehydrogenase, EC 1.4.1.9
   H2O + L-Leucine + NAD+ ⇌ 4-Methyl-2-oxopentanoate + H+ + NADH + Ammonium  (cytosol)
   Genes: WP_042205447.1

13. 3-isopropylmalate dehydrogenase, EC 1.1.1.85
   3-Carboxy-2-hydroxy-4-methylpentanoate + NAD+ → 3-Carboxy-4-methyl-2-oxopentanoate + H+ + NADH  (cytosol)
   Genes: WP_042205730.1

14. 2-Oxo-4-methyl-3-carboxypentanoate decarboxylation, EC 1.1.1.85
   3-Carboxy-4-methyl-2-oxopentanoate + H+ → 4-Methyl-2-oxopentanoate + CO2  (cytosol)
   Genes: none (spontaneous)

15. 3-isopropylmalate dehydratase, EC 4.2.1.33
   3-Carboxy-2-hydroxy-4-methylpentanoate ⇌ 2-Isopropylmaleate + H2O  (cytosol)
   Genes: WP_042207256.1 or (WP_042207255.1 and WP_042207256.1)

16. L-threonine deaminase, EC 4.3.1.19
   L-Threonine → 2-Oxobutanoate + Ammonium  (cytosol)
   Genes: WP_042205121.1

17. 2-aceto-2-hydroxybutanoate synthase, EC 2.2.1.6
   2-Oxobutanoate + H+ + Pyruvate → (S)-2-Aceto-2-hydroxybutanoate + CO2  (cytosol)
   Genes: WP_042205342.1 or (WP_042205723.1 and WP_042205724.1)

18. Ketol-acid reductoisomerase (2-Acetolactate), EC 1.1.1.86
   (S)-2-Aceto-2-hydroxybutanoate + H+ + NADPH ⇌ (R)-2,3-Dihydroxy-3-methylpentanoate + NADP+  (cytosol)
   Genes: WP_042205725.1

19. Dihydroxy-acid dehydratase (2,3-dihydroxy-3-methylpentanoate), EC 4.2.1.9
   (R)-2,3-Dihydroxy-3-methylpentanoate → (S)-3-Methyl-2-oxopentanoate + H2O  (cytosol)
   Genes: WP_042204612.1 or WP_042205930.1 or WP_042208650.1 or WP_042208780.1